A KEGG organism pathway
Organism: Streptomyces kordofanensis (Prokaryotes > Bacteria > Actinomycetota > Streptomyces)
Genes are placed on KEGG's reference pathway by orthology. The organism may not use every step.
Only part of this genome's gene assignments is listed here.

Genes:
* rnc (LUW75_05095): ribonuclease III [K03685; EC 3.1.26.3]

This pathway is Ribosome biogenesis in eukaryotes - Streptomyces kordofanensis.
KEGG pathway skor03008
Class: Genetic Information Processing > Translation
